L-valine degradation in Gordonia phthalatica

Class: Amino-acid degradation. Proteins placed by automatic annotation (unreviewed entries).

Member: 3-hydroxyisobutyrate dehydrogenase (EC 1.1.1.31). Genes: ACH46_14215 (A0A0N9NHW6)
  3-hydroxy-2-methylpropanoate + NAD(+) = 2-methyl-3-oxopropanoate + NADH + H(+) [RHEA:17681]
